Organism: Psychromicrobium silvestre. Proteins placed by automatic annotation (unreviewed entries).

Sub-pathway: iminoaspartate from L-aspartate (dehydrogenase route)
Step 1 of 1: aspartate dehydrogenase (EC 1.4.1.21). Genes: nadX (FHU41_000747, A0A7Y9LS04)
  L-aspartate + NADP(+) + H2O = oxaloacetate + NH4(+) + NADPH + H(+) [RHEA:11784]
  L-aspartate + NAD(+) + H2O = oxaloacetate + NH4(+) + NADH + H(+) [RHEA:11788]

Sub-pathway: iminoaspartate from L-aspartate (oxidase route)
Step 1 of 1: L-aspartate oxidase (EC 1.4.3.16). Genes: FHU41_000928 (A0A7Y9LSC3)
  L-aspartate + O2 = iminosuccinate + H2O2 [RHEA:25876]

Sub-pathway: nicotinate D-ribonucleotide from nicotinate
Step 1 of 1: nicotinate phosphoribosyltransferase (EC 6.3.4.21). Genes: FHU41_001001 (A0A7Y9LSH3)
  5-phospho-alpha-D-ribose 1-diphosphate + nicotinate + ATP + H2O = nicotinate beta-D-ribonucleotide + ADP + phosphate + diphosphate [RHEA:36163]

Sub-pathway: quinolinate from L-kynurenine
Step 2 of 3: kynureninase (EC 3.7.1.3). Genes: kynU (FHU41_000466, A0A7Y9LRH1)
  3-hydroxy-L-kynurenine + H2O = 3-hydroxyanthranilate + L-alanine + H(+) [RHEA:25143]
  L-kynurenine + H2O = anthranilate + L-alanine + H(+) [RHEA:16813]

Sub-pathway: quinolinate from iminoaspartate
Step 1 of 1: quinolinate synthase (EC 2.5.1.72). Genes: nadA (FHU41_000929, A0A7Y9LSC0)
  iminosuccinate + dihydroxyacetone phosphate = quinolinate + phosphate + 2 H2O + H(+) [RHEA:25888]

Sub-pathway: nicotinate D-ribonucleotide from quinolinate
Step 1 of 1: nicotinate-nucleotide diphosphorylase (carboxylating) (EC 2.4.2.19). Genes: FHU41_000927 (A0A7Y9LSC4)
  nicotinate beta-D-ribonucleotide + CO2 + diphosphate = quinolinate + 5-phospho-alpha-D-ribose 1-diphosphate + 2 H(+) [RHEA:12733]

Sub-pathway: deamido-NAD(+) from nicotinate D-ribonucleotide
Step 1 of 1: nicotinate-nucleotide adenylyltransferase (EC 2.7.7.18). Genes: nadD (FHU41_000718, A0A7Y9LRY4)
  nicotinate beta-D-ribonucleotide + ATP + H(+) = deamido-NAD(+) + diphosphate [RHEA:22860]

Sub-pathway: NAD(+) from deamido-NAD(+) (ammonia route)
Step 1 of 1: NAD(+) synthase (EC 6.3.1.5). Genes: nadE (FHU41_002407, A0A7Y9S9A5)
  deamido-NAD(+) + NH4(+) + ATP = AMP + diphosphate + NAD(+) + H(+) [RHEA:21188]

Pathway: NAD(+) biosynthesis (cofactor biosynthesis) in Psychromicrobium silvestre.
